eNOS activation

Organism: Rattus norvegicus
Source: Reactome R-RNO-203615; GO: nitric oxide metabolic process (GO:0046209)

Inferred computationally, by protein orthology, from the curated human pathway; names of forms and residue numbers follow that pathway's proteins.

Evidence (PubMed): 16722822, 11208594, 12482742, 10551886

Parent pathway: Metabolism of nitric oxide: NOS3 activation and regulation

Steps, following the curated links (steps without a link are placed after those that make their inputs), forming a cycle whose starting point here is arbitrary:

(1) Palmitoylation of eNOS
MyrG-NOS3 (Nos3) [cytosol] + 2 PALM-CoA [cytosol] => 2 CoA-SH [cytosol] + 2xPalmC-MyrG-NOS3 (Nos3) [Golgi membrane]
Catalyst: ZDHHC21 homologue Q2TGI9 [Golgi membrane], protein-cysteine S-palmitoyltransferase activity (EC 2.3.1.225)
Where:
  MyrG-NOS3 (Nos3): with N-myristoylglycine at 2
  PALM-CoA = palmitoyl-CoA(4-)
  CoA-SH = coenzyme A(4-)
  2xPalmC-MyrG-NOS3 (Nos3): with S-palmitoyl-L-cysteine at 15, S-palmitoyl-L-cysteine at 26, N-myristoylglycine at 2
Evidence (PubMed): 16864653, 8692835, 8626455
Followed by: step 2

(2) eNOS translocation from Golgi to Caveolae
2 2xPalmC-MyrG-NOS3 (Nos3) [Golgi membrane] => palmitoylated, myristoylated eNOS dimer [plasma membrane]
Where:
  palmitoylated, myristoylated eNOS dimer = complex of Zn2+, 2 2xPalmC-MyrG-NOS3 (Nos3), 2 FAD(3-), 2 FMN, 2 ferroheme
  ferroheme = ferroheme b(2-)
Evidence (PubMed): 16722822, 11208594
Followed by: step 3, step 5

(3) Depalmitoylation of eNOS
palmitoylated, myristoylated eNOS dimer [plasma membrane] + 4 H2O [cytosol] => myristoylated eNOS dimer [cytosol] + 4 PALM [cytosol] + 4 H+ [cytosol]
Catalyst: LYPLA1 dimer [cytosol], palmitoyl-(protein) hydrolase activity (EC 3.1.2.22)
Where:
  myristoylated eNOS dimer = complex of 2 BH4, Zn2+, 2 MyrG-NOS3 (Nos3), 2 FAD(3-), 2 FMN, 2 ferroheme
  BH4 = sapropterin
  PALM = hexadecanoate
  LYPLA1 dimer = complex of 2 LYPLA1
Evidence (PubMed): 10551886
Followed by: step 4

(4) depalmitoylated eNOS translocates from plasma membrane
myristoylated eNOS dimer [cytosol] => myristoylated eNOS dimer [Golgi membrane]
Evidence (PubMed): 10559837
Followed by: step 9, step 1

(5) eNOS associates with Caveolin-1
CAV1 [lipid droplet] + palmitoylated, myristoylated eNOS dimer [plasma membrane] => eNOS:Caveolin-1 [plasma membrane]
Catalyst: CAV1 [lipid droplet], nitric-oxide synthase inhibitor activity
Where:
  eNOS:Caveolin-1 = complex of CAV1, palmitoylated, myristoylated eNOS dimer
Evidence (PubMed): 9325253, 9712842, 11498544, 8798458
Followed by: step 6
Leads on, in another pathway, to: eNOS:Caveolin-1 complex binds to Nostrin (in NOSTRIN mediated eNOS trafficking)

(6) eNOS:Caveolin-1 complex binds to CaM
2 CALM1:4xCa2+ [cytosol] + eNOS:Caveolin-1 [plasma membrane] => eNOS:Caveolin-1:CaM [plasma membrane]
Catalyst: eNOS:Caveolin-1 [plasma membrane], calmodulin binding (active unit: 2xPalmC-MyrG-NOS3 (Nos3))
Where:
  CALM1:4xCa2+ = complex of 4 Ca2+, CALM1 (Calm3)
  eNOS:Caveolin-1:CaM = complex of 2 CALM1:4Ca2+, eNOS:Caveolin-1
  CALM1:4Ca2+ = complex of 4 Ca2+, CALM1 (Calm3)
Evidence (PubMed): 12842859, 9188442
Followed by: step 7

(7) HSP90 binds eNOS:Caveolin-1:CaM complex
eNOS:Caveolin-1:CaM [plasma membrane] + Hsp90aa1(2-732) [cytosol] => eNOS:Caveolin-1:CaM:HSP90 [plasma membrane] + CALM1:4xCa2+ [cytosol]
Catalyst: Hsp90aa1(2-732) [cytosol], nitric-oxide synthase regulator activity
Where:
  eNOS:Caveolin-1:CaM:HSP90 = complex of Hsp90aa1(2-732), CALM1:4Ca2+, eNOS:Caveolin-1
Evidence (PubMed): 11988487, 12482742, 9580552
Followed by: step 8

(8) Caveolin-1 dissociates from eNOS:CaM:HSP90 complex
eNOS:Caveolin-1:CaM:HSP90 [plasma membrane] => CAV1 [lipid droplet] + eNOS:CaM:HSP90 [plasma membrane]
Catalyst: eNOS:Caveolin-1:CaM:HSP90 [plasma membrane], nitric-oxide synthase regulator activity (active unit: Hsp90aa1(2-732))
Where:
  eNOS:CaM:HSP90 = complex of Hsp90aa1(2-732), CALM1:4Ca2+, palmitoylated, myristoylated eNOS dimer
Evidence (PubMed): 10781589
Followed by: step 9

(9) AKT1 binds eNOS complex via HSP90
p-T308,S473-AKT1 (Akt1) [cytosol] + eNOS:CaM:HSP90 [plasma membrane] => eNOS:CaM:HSP90:p-AKT1 [plasma membrane]
Catalyst: eNOS:CaM:HSP90 [plasma membrane], enzyme-substrate adaptor activity (active unit: Hsp90aa1(2-732))
Where:
  p-T308,S473-AKT1 (Akt1): with O-phospho-L-threonine at 308, O-phospho-L-serine at 473
  eNOS:CaM:HSP90:p-AKT1 = complex of eNOS:CaM:HSP90, p-T308,S473-AKT1 (Akt1)
Evidence (PubMed): 11988487, 12799359
Followed by: step 10

(10) AKT1 phosphorylates eNOS
ATP [cytosol] + eNOS:CaM:HSP90:p-AKT1 [plasma membrane] => p-S1177-eNOS:CaM:HSP90:p-AKT1 [plasma membrane] + H+ [cytosol] + ADP [cytosol]
Catalyst: eNOS:CaM:HSP90:p-AKT1 [plasma membrane], protein serine/threonine kinase activity (active unit: p-T308,S473-AKT1 (Akt1)) (EC 2.7.11.-)
Where:
  p-S1177-eNOS:CaM:HSP90:p-AKT1 = complex of p-T308,S473-AKT1 (Akt1), CALM1:4xCa2+, Hsp90aa1(2-732), p-S1177-eNOS dimer
  p-S1177-eNOS dimer = complex of 2 BH4, Zn2+, 2 FAD(3-), 2 FMN, 2 ferroheme, 2 phospho-2xPalmC-MyrG-p-S1177-NOS3 (Nos3)
  phospho-2xPalmC-MyrG-p-S1177-NOS3 (Nos3): with O-phospho-L-serine at 1177, S-palmitoyl-L-cysteine at 15, S-palmitoyl-L-cysteine at 26, N-myristoylglycine at 2
Evidence (PubMed): 10376602, 10469573, 10376603
Followed by: step 11

(11) The cofactor BH4 is required for electron transfer in the eNOS catalytic cycle
BH4 [cytosol] + p-S1177-eNOS:CaM:HSP90:p-AKT1 [plasma membrane] => p-S1177-eNOS:CaM:HSP90:p-AKT1:BH4 [plasma membrane]
Catalyst: p-S1177-eNOS:CaM:HSP90:p-AKT1 [plasma membrane], tetrahydrobiopterin binding (active unit: phospho-2xPalmC-MyrG-p-S1177-NOS3 (Nos3))
Where:
  p-S1177-eNOS:CaM:HSP90:p-AKT1:BH4 = complex of BH4, p-S1177-eNOS:CaM:HSP90:p-AKT1
Evidence (PubMed): 19583767, 15476407
Followed by: step 12

(12) NO biosynthesis
3 NADPH + O2 + 2 L-Arg + H+ => 2 L-Citrulline + 3 NADP+ + 2 NO + 4 H2O
Location: cytosol
Catalyst: p-S1177-eNOS:CaM:HSP90:p-AKT1:BH4 [plasma membrane], nitric-oxide synthase activity (active unit: phospho-2xPalmC-MyrG-p-S1177-NOS3 (Nos3)) (EC 1.14.13.39)
Negative regulators: ADMA
Where:
  L-Arg = L-argininium(1+)
  L-Citrulline = L-citrulline zwitterion
  NO = nitric oxide
  ADMA = N(omega),N(omega)-dimethyl-L-argininium(1+)
Evidence (PubMed): 9173876, 15467163, 7526779, 1378832, 8782602

(13) CYGB dioxygenates NO
NO + O2 + CYGB(Fe2+) dimer => NO3- + CYBG(Fe3+) dimer
Location: cytosol
Catalyst: CYGB(Fe2+) dimer, nitric oxide dioxygenase activity, heme protein as donor (active unit: CYGB)
Activated by: AscH- | CYB5B [endoplasmic reticulum membrane]
Where:
  CYGB(Fe2+) dimer = complex of 2 CYGB:ferroheme
  CYGB:ferroheme = complex of CYGB, ferroheme
  NO3- = nitrate
  CYBG(Fe3+) dimer = complex of 2 CYGB:ferriheme
  CYGB:ferriheme = complex of CYGB, ferriheme
  ferriheme = ferriheme b(1-)
  AscH- = L-ascorbate
Evidence (PubMed): 11893755, 15598505, 28671819, 20511233, 23710929, 18446211, 19147491, 14530264
Follows, from another pathway: CYGB binds O2 (in Intracellular oxygen transport)

(14) Salvage - Sepiapterin is reduced to q-BH2
NADPH + sepiapterin + H+ => NADP+ + q-BH2
Location: cytosol
Catalyst: p-SPR dimer, sepiapterin reductase (NADP+) activity (EC 1.1.1.153)
Where:
  sepiapterin = L-sepiapterin
  q-BH2 = L-erythro-7,8-dihydrobiopterin
  p-SPR dimer = complex of 2 p-S213-SPR (Spr)
  p-S213-SPR (Spr): with O-phospho-L-serine at 213
Evidence (PubMed): 18511317
Followed by: step 15

(15) BH2 binding can lead to eNOS uncoupling
p-S1177-eNOS:CaM:HSP90:p-AKT1:BH4 [plasma membrane] + q-BH2 [cytosol] => BH4 [cytosol] + p-S1177-eNOS:CaM:HSP90:p-AKT1:BH2 [plasma membrane]
Catalyst: p-S1177-eNOS:CaM:HSP90:p-AKT1:BH4 [plasma membrane], tetrahydrobiopterin binding (active unit: phospho-2xPalmC-MyrG-p-S1177-NOS3 (Nos3))
Where:
  p-S1177-eNOS:CaM:HSP90:p-AKT1:BH2 = complex of p-T308,S473-AKT1 (Akt1), q-BH2, CALM1:4xCa2+, Hsp90aa1(2-732), p-S1177-eNOS dimer
Evidence (PubMed): 11879202
Followed by: step 16

(16) NADPH + 2 O2 => H(+) + NADP(+) + 2 superoxide
NADPH + 2 O2 => NADP+ + 2 O2.- + H+
Location: cytosol
Catalyst: p-S1177-eNOS:CaM:HSP90:p-AKT1:BH2 [plasma membrane], superoxide-generating NAD(P)H oxidase activity (active unit: phospho-2xPalmC-MyrG-p-S1177-NOS3 (Nos3)) (EC 1.6.3)
Where:
  O2.- = superoxide
Evidence (PubMed): 11879202

(17) DDAH1 hydrolyses ADMA to DMA and L-Cit
ADMA + H2O => L-Citrulline + DMA
Location: cytosol
Catalyst: DDAH1, dimethylargininase activity (EC 3.5.3.18)
Where:
  DMA = dimethylaminium
Evidence (PubMed): 19663506, 37296100, 21898353, 18171027

Members (11): Akt1, Calm3, Cav1, Cyb5b, Cygb, Ddah1, Hsp90aa1, Lypla1, Nos3, Q2TGI9, Spr